Dimethylallyl diphosphate biosynthesis in Aureimonas jatrophae

Class: Isoprenoid biosynthesis. Proteins placed by automatic annotation (unreviewed entries).

Sub-pathway: dimethylallyl diphosphate from (2E)-4-hydroxy-3-methylbutenyl diphosphate
Step 1 of 1: 4-hydroxy-3-methylbut-2-enyl diphosphate reductase (EC 1.17.7.4). Genes: ispH (SAMN05192530_103228, A0A1H0GNG9)
  dimethylallyl diphosphate + 2 oxidized [2Fe-2S]-[ferredoxin] + H2O = (2E)-4-hydroxy-3-methylbut-2-enyl diphosphate + 2 reduced [2Fe-2S]-[ferredoxin] + 2 H(+) [RHEA:24825]
  isopentenyl diphosphate + 2 oxidized [2Fe-2S]-[ferredoxin] + H2O = (2E)-4-hydroxy-3-methylbut-2-enyl diphosphate + 2 reduced [2Fe-2S]-[ferredoxin] + 2 H(+) [RHEA:24488]
